Purine catabolism in Paeniclostridium sordellii SSCC33589
Subsystem of AGORA2 Paeniclostridium sordellii SSCC33589, a genome-scale metabolic model of Paeniclostridium sordellii SSCC33589, version 2.01. It holds 9 reactions and 11 genes.
Reactions are grouped by the subsystem they have in other AGORA2 strains.

1. 5aizc decarboxylase, EC 4.1.1.21
   5-amino-1-(5-phospho-D-ribosyl)imidazole-4-carboxylate + proton => 5-amino-1-(5-phospho-D-ribosyl)imidazole + Carbon dioxide  (cytoplasm)
   Genes: (Paeniclostridium_sordellii_SSCC33589__.RAST.CDS.2962 and unknown gene) or Paeniclostridium_sordellii_SSCC33589__.RAST.CDS.2962

2. Adenosine Deaminase, EC 3.5.4.4
   Adenosine + Water + proton => Inosine + Ammonium  (cytoplasm)
   Genes: Paeniclostridium_sordellii_SSCC33589__.RAST.CDS.1749 or Paeniclostridium_sordellii_SSCC33589__.RAST.CDS.1234

3. Purine-Nucleoside Phosphorylase (Inosine), EC 2.4.2.1, 2.4.2.15
   Inosine + hydrogenphosphate <=> Hypoxanthine + alpha-D-Ribose 1-phosphate  (cytoplasm)
   Genes: Paeniclostridium_sordellii_SSCC33589__.RAST.CDS.1994 or Paeniclostridium_sordellii_SSCC33589__.RAST.CDS.1344 or Paeniclostridium_sordellii_SSCC33589__.RAST.CDS.702 or Paeniclostridium_sordellii_SSCC33589__.RAST.CDS.2127

4. Purine-Nucleoside Phosphorylase (Deoxyinosine), EC 2.4.2.1, 2.4.2.4
   Deoxyinosine + hydrogenphosphate <=> 2-Deoxy-D-ribose 1-phosphate + Hypoxanthine  (cytoplasm)
   Genes: Paeniclostridium_sordellii_SSCC33589__.RAST.CDS.1344 or Paeniclostridium_sordellii_SSCC33589__.RAST.CDS.1994 or Paeniclostridium_sordellii_SSCC33589__.RAST.CDS.702 or Paeniclostridium_sordellii_SSCC33589__.RAST.CDS.2127

5. Purine-Nucleoside Phosphorylase (Deoxyadenosine), EC 2.4.2.1
   2-deoxyadenosine + hydrogenphosphate <=> 2-Deoxy-D-ribose 1-phosphate + Adenine  (cytoplasm)
   Genes: Paeniclostridium_sordellii_SSCC33589__.RAST.CDS.2127 or Paeniclostridium_sordellii_SSCC33589__.RAST.CDS.702 or Paeniclostridium_sordellii_SSCC33589__.RAST.CDS.1994 or Paeniclostridium_sordellii_SSCC33589__.RAST.CDS.1344

6. Purine-Nucleoside Phosphorylase (Deoxyguanosine), EC 2.4.2.1, 2.4.2.4
   Deoxyguanosine + hydrogenphosphate <=> 2-Deoxy-D-ribose 1-phosphate + Guanine  (cytoplasm)
   Genes: Paeniclostridium_sordellii_SSCC33589__.RAST.CDS.2127 or Paeniclostridium_sordellii_SSCC33589__.RAST.CDS.702 or Paeniclostridium_sordellii_SSCC33589__.RAST.CDS.1344 or Paeniclostridium_sordellii_SSCC33589__.RAST.CDS.1994

7. Guanine Deaminase, EC 3.5.4.3
   Guanine + Water + proton => Ammonium + Xanthine  (cytoplasm)
   Genes: Paeniclostridium_sordellii_SSCC33589__.RAST.CDS.2441

8. Xanthine phosphoribosyltransferase, reversible, EC 2.4.2.22, 2.4.2.8
   Diphosphate + Xanthosine 5-phosphate <=> 5-Phospho-alpha-D-ribose 1-diphosphate + Xanthine  (cytoplasm)
   Genes: Paeniclostridium_sordellii_SSCC33589__.RAST.CDS.2817 or Paeniclostridium_sordellii_SSCC33589__.RAST.CDS.2273 or Paeniclostridium_sordellii_SSCC33589__.RAST.CDS.2676

9. Purine-Nucleoside Phosphorylase (Guanosine), EC 2.4.2.1, 2.4.2.15
   Guanosine + hydrogenphosphate <=> Guanine + alpha-D-Ribose 1-phosphate  (cytoplasm)
   Genes: Paeniclostridium_sordellii_SSCC33589__.RAST.CDS.1994 or Paeniclostridium_sordellii_SSCC33589__.RAST.CDS.1344 or Paeniclostridium_sordellii_SSCC33589__.RAST.CDS.2127 or Paeniclostridium_sordellii_SSCC33589__.RAST.CDS.702

Genes: Paeniclostridium_sordellii_SSCC33589__.RAST.CDS.2962, Paeniclostridium_sordellii_SSCC33589__.RAST.CDS.1749, Paeniclostridium_sordellii_SSCC33589__.RAST.CDS.1234, Paeniclostridium_sordellii_SSCC33589__.RAST.CDS.2441, Paeniclostridium_sordellii_SSCC33589__.RAST.CDS.2127, Paeniclostridium_sordellii_SSCC33589__.RAST.CDS.702, Paeniclostridium_sordellii_SSCC33589__.RAST.CDS.1994, Paeniclostridium_sordellii_SSCC33589__.RAST.CDS.1344, Paeniclostridium_sordellii_SSCC33589__.RAST.CDS.2817, Paeniclostridium_sordellii_SSCC33589__.RAST.CDS.2273, Paeniclostridium_sordellii_SSCC33589__.RAST.CDS.2676